Protoporphyrin-IX biosynthesis in Solimonas fluminis

Class: Porphyrin-containing compound metabolism. Proteins placed by automatic annotation (unreviewed entries).

Sub-pathway: 5-aminolevulinate from L-glutamyl-tRNA(Glu)
Step 1 of 2: glutamyl-tRNA reductase (EC 1.2.1.70). Genes: hemA (C3942_11805, A0A2S5TES6)
  (S)-4-amino-5-oxopentanoate + tRNA(Glu) + NADP(+) = L-glutamyl-tRNA(Glu) + NADPH + H(+) [RHEA:12344]
Step 2 of 2: glutamate-1-semialdehyde 2,1-aminomutase (EC 5.4.3.8). Genes: hemL (C3942_10690, A0A2S5TGH2)
  (S)-4-amino-5-oxopentanoate = 5-aminolevulinate [RHEA:14265]

Sub-pathway: coproporphyrinogen-III from 5-aminolevulinate
Step 1 of 4: porphobilinogen synthase (EC 4.2.1.24). Genes: C3942_04960 (A0A2S5TJQ1)
  2 5-aminolevulinate = porphobilinogen + 2 H2O + H(+) [RHEA:24064]
Step 2 of 4: hydroxymethylbilane synthase (EC 2.5.1.61). Genes: hemC (C3942_13815, A0A2S5TEJ2)
  4 porphobilinogen + H2O = hydroxymethylbilane + 4 NH4(+) [RHEA:13185]
Step 3 of 4: uroporphyrinogen-III synthase (EC 4.2.1.75). Genes: C3942_13810 (A0A2S5TEC4)
  hydroxymethylbilane = uroporphyrinogen III + H2O [RHEA:18965]
Step 4 of 4: uroporphyrinogen decarboxylase (EC 4.1.1.37). Genes: hemE (C3942_05005, A0A2S5TJA8)
  uroporphyrinogen III + 4 H(+) = coproporphyrinogen III + 4 CO2 [RHEA:19865]

Sub-pathway: protoporphyrinogen-IX from coproporphyrinogen-III (AdoMet route)
Step 1 of 1: coproporphyrinogen dehydrogenase (EC 1.3.98.3). Genes: hemN (C3942_09900, A0A2S5TH97)
  coproporphyrinogen III + 2 S-adenosyl-L-methionine = protoporphyrinogen IX + 2 5'-deoxyadenosine + 2 L-methionine + 2 CO2 [RHEA:15425]

Sub-pathway: protoporphyrinogen-IX from coproporphyrinogen-III (O2 route)
Step 1 of 1: coproporphyrinogen oxidase (EC 1.3.3.3). Genes: hemF (C3942_06295, A0A2S5TJV2)
  coproporphyrinogen III + O2 + 2 H(+) = protoporphyrinogen IX + 2 CO2 + 2 H2O [RHEA:18257]

Sub-pathway: protoporphyrin-IX from protoporphyrinogen-IX
Step 1 of 1. Genes: hemJ (C3942_21550, A0A2S5TA54)
  protoporphyrinogen IX + 3 A = protoporphyrin IX + 3 AH2 [RHEA:62000]
